EMBL GEMs Rhodonellum psychrophilum GCM71 DSM 17998: Carbohydrates and related molecules
Organism: Rhodonellum psychrophilum GCM71 DSM 17998
5 reactions and 3 genes.
The model file names no subsystems; reactions are grouped by the subsystem or pathway that their identifiers have in BiGG, VMH, KEGG or MetaCyc, so a group may be only a fragment of its pathway.

1. Aldehyde dehydrogenase  propanal  NAD
   H2O + NAD+ + Propanal → 2 H+ + NADH + Propionate (n-C3:0)  (cytosol)
   Genes: WP_019596530.1 or WP_026333502.1

2. FORAMD, EC 3.5.1.49
   H2O + Formamide → Formate + Ammonium  (cytosol)

3. Gluconokinase, EC 2.7.1.12
   ATP + D Gluconate → 6-Phospho-D-gluconate + ADP + H+  (cytosol)

4. Alpha N arabinofuranosidase
   3 H2O + Alpha L Arabinan → 3 L-Arabinose  (extracellular space)
   Genes: WP_019596270.1

5. Succinate dehydrogenase
   FADH2 [cytosol] + 2 H+ [extracellular space] + Menaquinone 7 [cytosol] → FAD [cytosol] + 2 H+ [cytosol] + Menaquinol 7 [cytosol]